# Amino acid metabolism > biosynthesis > glutamate family > histidine > ribose-phosphate diphosphokinase

Organism: Asparagus officinalis
Source: MapMan bin assignment (PLAZA 5.0)

Genes assigned to this bin (3):
- evm.TU.AsparagusV1_01.749.V1.1
- evm.TU.AsparagusV1_06.573.V1.1
- evm.TU.AsparagusV1_07.1971.V1.1

Identifier: 4.1.1.2.1
Parent bin: Amino acid metabolism > biosynthesis > glutamate family > histidine
